Carbon fixation pathways in prokaryotes - Enterococcus sp. SB12
KEGG pathway enq00720
Organism: Enterococcus sp. SB12 (Prokaryotes > Bacteria > Bacilli > Enterococcus)
Derived from the reference map by orthology, which does not show that the pathway is active here.
Only part of this genome's gene assignments is listed here.
Class: Metabolism > Energy metabolism

Reactions
* Acetyl-CoA => Malonyl-CoA. ATP + Acetyl-CoA + HCO3- <=> ADP + Orthophosphate + Malonyl-CoA (R00742, EC 6.4.1.2). Catalysed by acetyl-CoA carboxylase carboxyl transferase subunit beta: accD (RBL01_008485); acetyl-CoA carboxylase biotin carboxyl carrier protein: accB (RBL01_008500).
* Acetyl-CoA => Pyruvate. 2 Reduced ferredoxin + Acetyl-CoA + CO2 + 2 H+ <=> 2 Oxidized ferredoxin + Pyruvate + CoA (R01196, EC 1.2.7.1). Catalysed by pyruvate-ferredoxin/flavodoxin oxidoreductase: nifJ (RBL01_005145).
* Acetyl-CoA => Pyruvate. Pyruvate + CoA + Oxidized flavodoxin <=> Acetyl-CoA + CO2 + Reduced flavodoxin (R10866, EC 1.2.8.1). Catalysed by pyruvate-ferredoxin/flavodoxin oxidoreductase: nifJ.
* Acetyl-CoA <=> Acetyl phosphate. Acetyl-CoA + Orthophosphate <=> CoA + Acetyl phosphate (R00230, EC 2.3.1.8). Catalysed by phosphate acetyltransferase: pta (RBL01_003100).

Modules complete in this genome
* Phosphate acetyltransferase-acetate kinase pathway, acetyl-CoA => acetate (M00579)
